Organism: Echinochloa crus-galli

Inferred computationally, by protein orthology, from the curated rice pathway; names of forms and residue numbers follow that pathway's proteins.

Steps, following the curated links (steps without a link are placed after those that make their inputs):

Reaction 1: (mannosyl)8-(N-acetylglucosaminyl)2-diphosphodolichol+dolichyl beta-D-mannosyl phosphate->(mannosyl)9-(N-acetylglucosaminyl)2-diphosphodolichol+dolichyl-phosphate
Inputs: (mannosyl)8-(N-acetylglucosaminyl)2-diphosphodolichol + dolichyl beta-D-mannosyl phosphate
Outputs: (mannosyl)9-(N-acetylglucosaminyl)2-diphosphodolichol + dolichyl-phosphate
Takes place in: cytosol
Catalyst: Mannosyltransferase II
Where:
  Mannosyltransferase II = any of Homologues of GPI mannosyltransferase 1 (LOC_OS03G46750.1), Homologues of Alg9-like mannosyltransferase protein (LOC_OS01G39810.1)
  Homologues of GPI mannosyltransferase 1 (LOC_OS03G46750.1) = any of scaffold121.127, scaffold3.351
  Homologues of Alg9-like mannosyltransferase protein (LOC_OS01G39810.1) = any of scaffold119.65, scaffold190.93, scaffold312.73
Leads to: step 2

Reaction 2: (mannosyl)9-(N-acetylglucosaminyl)2-diphosphodolichol+dolichyl beta-D-glucosyl phosphate->glucosyl-(mannosyl)9-(N-acetylglucosaminyl)2-diphosphodolichol+dolichyl-phosphate
Inputs: (mannosyl)9-(N-acetylglucosaminyl)2-diphosphodolichol + DbGP
Outputs: glucosyl-(mannosyl)9-(N-acetylglucosaminyl)2-diphosphodolichol + dolichyl-phosphate
Takes place in: cytosol
Catalyst: Homologues of CSLA6 - cellulose synthase-like family A; mannan synthase (LOC_OS02G51060.1)
Where:
  DbGP = dolichyl beta-D-glucosyl phosphate
  Homologues of CSLA6 - cellulose synthase-like family A; mannan synthase (LOC_OS02G51060.1) = any of scaffold2.1308, scaffold118.213, scaffold461.5
Leads to: step 3

Reaction 3: glucosyl-(mannosyl)9-(N-acetylglucosaminyl)2-diphosphodolichol+dolichyl beta-D-glucosyl phosphate->(glucosyl)2(mannosyl)9-(N-acetylglucosaminyl)2-diphosphodolichol+dolichyl-phosphate
Inputs: glucosyl-(mannosyl)9-(N-acetylglucosaminyl)2-diphosphodolichol + DbGP
Outputs: (glucosyl)2(mannosyl)9-(N-acetylglucosaminyl)2-diphosphodolichol + dolichyl-phosphate
Takes place in: cytosol
Catalyst: Homologues of CSLA6 - cellulose synthase-like family A; mannan synthase (LOC_OS02G51060.1)

Reaction 4: mannosyl-(N-acetylglucosaminyl)2-diphosphodolichol+GDP-D-mannose->(mannosyl)2-(N-acetylglucosaminyl)2-diphosphodolichol+GDP
Inputs: mannosyl-(N-acetylglucosaminyl)2-diphosphodolichol + GDP-Man
Outputs: (mannosyl)2-(N-acetylglucosaminyl)2-diphosphodolichol + GDP
Takes place in: cytosol
Catalyst: Mannosyltransferase II, GDP-Man:Man(1)GlcNAc(2)-PP-Dol alpha-1,3-mannosyltransferase activity (EC 2.4.1.132)
Where:
  GDP-Man = GDP-alpha-D-mannose(2-)
Leads to: step 5

Reaction 5: (mannosyl)2-(N-acetylglucosaminyl)2-diphosphodolichol+GDP-D-mannose->(mannosyl)3-(N-acetylglucosaminyl)2-diphosphodolichol+GDP
Inputs: (mannosyl)2-(N-acetylglucosaminyl)2-diphosphodolichol + GDP-Man
Outputs: (mannosyl)3-(N-acetylglucosaminyl)2-diphosphodolichol + GDP
Takes place in: cytosol
Catalyst: Mannosyltransferase II

Reaction 6: (mannosyl)6-(N-acetylglucosaminyl)2-diphosphodolichol+dolichyl beta-D-mannosyl phosphate->(mannosyl)7-(N-acetylglucosaminyl)2-diphosphodolichol+dolichyl-phosphate
Inputs: (mannosyl)6-(N-acetylglucosaminyl)2-diphosphodolichol + dolichyl beta-D-mannosyl phosphate
Outputs: (mannosyl)7-(N-acetylglucosaminyl)2-diphosphodolichol + dolichyl-phosphate
Takes place in: cytosol
Catalyst: Mannosyltransferase II

Reaction 7: UDP-N-acetylglucosamine--dolichyl-phosphate N-acetylglucosaminephosphotransferase
Inputs: dolichyl-phosphate + UDP-GlcNAc
Outputs: N-acetylglucosaminyl-diphosphodolichol + UMP
Takes place in: cytosol
Catalyst: scaffold1.1626, UDP-N-acetylglucosamine-dolichyl-phosphate N-acetylglucosaminephosphotransferase activity (EC 2.7.8.15)
Where:
  UDP-GlcNAc = UDP-N-acetyl-alpha-D-glucosamine(2-)
  UMP = uridine 5'-monophosphate(2-)

Genes (9): scaffold1.1626, scaffold118.213, scaffold119.65, scaffold121.127, scaffold190.93, scaffold2.1308, scaffold3.351, scaffold312.73, scaffold461.5

Name of the pathway: Dolichyl-diphosphooligosaccharide biosynthesis
Plant Reactome R-ECG-1119573; GO: oligosaccharide biosynthetic process (GO:0009312)

Parent pathway: Carbohydrate metabolism